Pathway: Glutathione metabolism - Sinorhizobium americanum
KEGG pathway same00480
Organism: Sinorhizobium americanum (Prokaryotes > Bacteria > Alphaproteobacteria > Sinorhizobium)
The steps and any description are KEGG's general ones. This genome's genes are matched to them by orthology.
Class: Metabolism > Metabolism of other amino acids

[Reactions]
  5-Oxoproline => L-Glutamate. ATP + 5-Oxoproline + 2 H2O <=> ADP + Orthophosphate + L-Glutamate (R00251, EC 3.5.2.9). Catalysed by 5-oxoprolinase (ATP-hydrolysing): SAMCFNEI73_pC0046; 5-oxoprolinase (ATP-hydrolysing) subunit A: SAMCFNEI73_pC1369, lamB (SAMCFNEI73_pC1577); 5-oxoprolinase (ATP-hydrolysing) subunit C: SAMCFNEI73_pC1370.
  Glutathione => Cys-Gly + L-Glutamate. Glutathione + H2O <=> Cys-Gly + L-Glutamate (R00494, EC 3.4.19.13). Catalysed by gamma-glutamyltranspeptidase / glutathione hydrolase: ggt (SAMCFNEI73_pC0507), SAMCFNEI73_pC0674.
  Glutathione + L-Amino acid => (5-L-Glutamyl)-L-amino acid + Cys-Gly. Glutathione + L-Amino acid <=> Cys-Gly + (5-L-Glutamyl)-L-amino acid (R01262, EC 2.3.2.2). Catalysed by gamma-glutamyltranspeptidase / glutathione hydrolase: ggt, SAMCFNEI73_pC0674.
  R-S-Glutathione => R-S-Cysteinylglycine + L-Glutamate. R-S-Glutathione + H2O <=> R-S-Cysteinylglycine + L-Glutamate (R03916, EC 2.3.2.2). Catalysed by gamma-glutamyltranspeptidase / glutathione hydrolase: ggt, SAMCFNEI73_pC0674.
  Glutathione <=> Cys-Gly + 5-Oxoproline (R11861, EC 4.3.2.7). Catalysed by glutathione-specific gamma-glutamylcyclotransferase: SAMCFNEI73_Ch0344, chaC (SAMCFNEI73_Ch3029).

[Compounds on the reference map, across all species]
NADPH; NADP+; Acetyl-CoA; L-Glutamate; Glycine; Glutathione; Ascorbate; L-Ornithine; L-Cysteine; Glutathione disulfide; Putrescine; L-Amino acid; Spermidine; gamma-L-Glutamyl-L-cysteine; Spermine; RX; Cys-Gly; Cadaverine; 5-Oxoproline; Trypanothione; R-S-Glutathione; Trypanothione disulfide; Bis-gamma-glutamylcystine; (5-L-Glutamyl)-L-amino acid; Dehydroascorbate; S-Substituted L-cysteine; S-Substituted N-acetyl-L-cysteine; R-S-Cysteinylglycine; Glutathionylspermidine; Glutathionylspermine; Bis(glutathionyl)spermine; Bis(glutathionyl)spermine disulfide; Aminopropylcadaverine; Glutathionylaminopropylcadaverine; Homotrypanothione; Homotrypanothione disulfide; Tryparedoxin; Tryparedoxin disulfide

[Modules complete in this genome]
  Glutathione biosynthesis, glutamate => glutathione (M00118)

[Related pathways]
  Arginine biosynthesis; Alanine, aspartate and glutamate metabolism; Cysteine and methionine metabolism; Taurine and hypotaurine metabolism; Cyanoamino acid metabolism
